Pathway: Nucleocytoplasmic transport - Alligator sinensis (Chinese alligator)
KEGG pathway asn03013
Organism: Alligator sinensis (Chinese alligator) (Eukaryotes > Animals > Reptiles > Crocodylia)
Derived from the reference map by orthology, which does not show that the pathway is active here.
Class: Genetic Information Processing > Translation

The exchange of molecules between the nucleus and cytoplasm is mediated through nuclear pore complexes (NPCs) embedded in the nuclear envelope. The NPC is composed of highly conserved, distinct structural modules: the inner pore ring, the cytoplasmic and nuclear rings as well as the cytoplasmic filaments and the nuclear basket. Nuclear transport receptors (e.g. importins and exportins) mediate translocation of cargos through the NPC. Cargo proteins harbouring a nuclear export signal (NES) bind to exportins and Ran-GTP to form an export complex in the nucleoplasm. Nuclear export of bulk mRNA is provided by the non-karyopherin transport proteins TAP-p15 in a Ran-GTP-independent manner. Several EJC factors are known to function in mRNA export.

## Genes
- AAAS (102370809): aladin isoform X1 [K14320]
- NUP42 (102369788): nucleoporin-like protein 2 [K14321]
- 102378218: nucleoporin GLE1 isoform X9 [K18723]
- 102372492: LOW QUALITY PROTEIN: ATP-dependent RNA helicase DDX19B [K18655; EC 5.6.2.7]
- RAE1 (102382389): mRNA export factor isoform X1 [K14298]
- NUP98 (102376484): nuclear pore complex protein Nup98-Nup96 isoform X1 [K14297]
- 102375132: LOW QUALITY PROTEIN: nuclear pore complex protein Nup214 [K14317]
- NUP88 (102374912): LOW QUALITY PROTEIN: nuclear pore complex protein Nup88 [K14318]
- 106721793: E3 SUMO-protein ligase RanBP2 isoform X1 [K12172; EC 2.3.2.-]
- RANGAP1 (102371399): ran GTPase-activating protein 1 isoform X1 [K14319]
- UBE2I (102384245): SUMO-conjugating enzyme UBC9 [K10577]
- SUMO2 (102375514): small ubiquitin-related modifier 2 [K12160]
- 102382249: small ubiquitin-related modifier 3 [K12160]
- SUMO1 (102370284): small ubiquitin-related modifier 1 isoform X7 [K12160]
- NUP160 (102381189): nuclear pore complex protein Nup160 [K14303]
- NUP85 (102375430): nuclear pore complex protein Nup85 isoform X1 [K14304]
- SEC13 (102378054): protein SEC13 homolog [K14004]
- NUP107 (102382399): nuclear pore complex protein Nup107 isoform X2 [K14301]
- NUP133 (102370935): nuclear pore complex protein Nup133 [K14300]
- SEH1L (102369821): nucleoporin SEH1 [K14299]
- NUP43 (102382749): nucleoporin Nup43 [K14305]
- NUP37 (102373550): nucleoporin Nup37 isoform X1 [K14302]
- AHCTF1 (102378864): protein ELYS [K25129]
- NUP62CL (102382199): nucleoporin-62 C-terminal-like protein [K14306]
- NUP58 (102387318): nucleoporin p58/p45 [K14307]
- NUP54 (102375574): nucleoporin p54 isoform X1 [K14308]
- NUP205 (102372468): LOW QUALITY PROTEIN: nuclear pore complex protein Nup205 [K14310]
- NUP188 (102382564): nucleoporin NUP188 homolog isoform X8 [K14311]
- NUP155 (102387498): nuclear pore complex protein Nup155 [K14312]
- NUP93 (102378973): nuclear pore complex protein Nup93 isoform X1 [K14309]
- NUP35 (102383540): nucleoporin NUP35 [K14313]
- NDC1 (102371908): nucleoporin NDC1 [K14315]
- NUP210 (102375609): nuclear pore membrane glycoprotein 210 isoform X1 [K14314]
- NUP210L (102379787): nuclear pore membrane glycoprotein 210-like [K14314]
- 102376311: nuclear envelope pore membrane protein POM 121C isoform X2 [K14316]
- TMEM33 (102375974): LOW QUALITY PROTEIN: transmembrane protein 33 [K20724]
- TPR (102370070): nucleoprotein TPR isoform X1 [K09291]
- NUP50 (102374426): nuclear pore complex protein Nup50 isoform X1 [K14295]
- NUP153 (102384036): nuclear pore complex protein Nup153 [K14296]
- SENP2 (102380630): sentrin-specific protease 2 isoform X5 [K03345; EC 3.4.22.68]
- 112551423: sentrin-specific protease 2-like [K03345; EC 3.4.22.68]
- KPNA1 (102381358): importin subunit alpha-5 isoform X1 [K23940]
- KPNA2 (102379500): importin subunit alpha-1 [K15043]
- KPNA7 (102386511): importin subunit alpha-8 [K15043]
- KPNA3 (102373291): importin subunit alpha-4 [K23583]
- KPNA4 (102380904): importin subunit alpha-3 isoform X2 [K23583]
- KPNA5 (102370890): importin subunit alpha-6 isoform X3 [K15042]
- KPNA6 (102372955): importin subunit alpha-7 isoform X2 [K15042]
- KPNB1 (102367998): importin subunit beta-1 isoform X2 [K14293]
- TNPO1 (102374234): transportin-1 [K18752]
- TNPO2 (102378131): transportin-2 [K18727]
- TNPO3 (102380961): transportin-3 [K15436]
- IPO4 (102386968): importin-4 [K20221]
- IPO5 (102377772): importin-5 [K20222]
- IPO7 (102384090): importin-7 [K20223]
- IPO8 (102373907): importin-8 [K18755]
- IPO9 (102381525): importin-9 [K20224]
- IPO11 (102385106): importin-11 isoform X2 [K25201]
- IPO13 (102377066): importin-13 [K25202]
- SNUPN (102377425): snurportin-1 [K13151]
- XPO1 (102370119): exportin-1 isoform X1 [K14290]
- CSE1L (102382113): exportin-2 isoform X1 [K18423]
- XPOT (102383655): exportin-T isoform X1 [K14288]
- XPO4 (102384164): exportin-4 isoform X1 [K25203]
- XPO5 (102386957): exportin-5 [K14289]
- XPO6 (102388294): exportin-6 isoform X1 [K25204]
- XPO7 (102380556): exportin-7 isoform X2 [K18460]
- RANBP17 (102375096): ran-binding protein 17 isoform X3 [K24115]
- RAN (102370450): GTP-binding nuclear protein Ran [K07936]
- EEF1A1 (102387838): elongation factor 1-alpha 1 [K03231]
- EEF1A2 (102375530): elongation factor 1-alpha 2 [K03231]
- 102384014: elongation factor 1-alpha, oocyte form-like [K03231]
- 102370149: elongation factor 1-alpha-like [K03231]
- PHAX (102387088): phosphorylated adapter RNA export protein isoform X2 [K14291]
- NCBP1 (102374216): LOW QUALITY PROTEIN: nuclear cap-binding protein subunit 1 [K12882]
- 102388601: nuclear cap-binding protein subunit 2 [K12883]
- NMD3 (102379359): 60S ribosomal export protein NMD3 [K07562]
- RBM8A (102384545): RNA-binding protein 8A [K12876]
- MAGOH (102370798): protein mago nashi homolog [K12877]
- CASC3 (102379835): protein CASC3 [K14323]
- EIF4A3 (102385527): eukaryotic initiation factor 4A-III [K13025; EC 5.6.2.7]
- ACIN1 (102381515): LOW QUALITY PROTEIN: apoptotic chromatin condensation inducer in the nucleus [K12875]
- SAP18 (102388823): histone deacetylase complex subunit SAP18 [K14324]
- RNPS1 (102372769): RNA-binding protein with serine-rich domain 1 [K14325]
- PNN (102378096): LOW QUALITY PROTEIN: pinin [K13114]
- ALYREF (102383182): THO complex subunit 4 [K12881]
- UPF1 (102384608): LOW QUALITY PROTEIN: regulator of nonsense transcripts 1 [K14326; EC 5.6.2.5, 5.6.2.3]
- UPF2 (102373885): regulator of nonsense transcripts 2 isoform X1 [K14327]
- UPF3A (102377674): regulator of nonsense transcripts 3A isoform X1 [K14328]
- UPF3B (102376629): regulator of nonsense transcripts 3B isoform X1 [K14328]
- NXF1 (102374093): nuclear RNA export factor 1 [K14284]
- NXT2 (102379715): NTF2-related export protein 2 isoform X2 [K14285]
- DDX39B (102378570): spliceosome RNA helicase DDX39B [K12812; EC 5.6.2.7]
- SRRM1 (102379339): serine/arginine repetitive matrix protein 1 isoform X1 [K13171]
- PYM1 (102375572): partner of Y14 and mago [K14294]
- THOC1 (102377036): THO complex subunit 1 [K12878]
- THOC2 (102375147): THO complex subunit 2 isoform X3 [K12879]
- THOC5 (102388817): THO complex subunit 5 homolog isoform X1 [K13174]
- THOC6 (102368095): THO complex subunit 6 homolog isoform X1 [K13175]
- THOC7 (102375439): THO complex subunit 7 homolog isoform X1 [K13176]
- THOC3 (102388155): THO complex subunit 3 [K12880]

## Related pathways
- mRNA surveillance pathway
